Organism: Physcomitrium patens
Source: MapMan bin assignment (MapMan 3, cosmoss V1.6)

Genes assigned to this bin (3):
- Pp1s530_2V6.1
- Pp1s530_5V6.1
- Pp1s1_428V6.1

MapMan bin: cell wall > hemicellulose synthesis > xyloglucan > XXXG galactose Transferase
Identifier: 10.3.1.1
Parent bin: cell wall > hemicellulose synthesis > xyloglucan
